A KEGG organism pathway
Organism: Dromaius novaehollandiae (emu) (Eukaryotes > Animals > Birds > Palaeognathae)
The steps and any description are KEGG's general ones. This genome's genes are matched to them by orthology.

[Interactions and regulation (reference wiring, genes placed by orthology)]
  L-Leucine inhibits SESN2.
  SESN2 inhibits MIOS group (MIOS, WDR24, WDR59, SEC13).
  MIOS group inhibits DEPDC5/NPRL2/NPRL3.
  DEPDC5/NPRL2/NPRL3 inhibits 112982755 [RRAGA_B].
  112982755 [RRAGA_B] binds RRAGD/RRAGC.
  L-Arginine inhibits CASTOR1.
  CASTOR1 inhibits MIOS group.
  CASTOR1 binds CASTOR2.
  AMP activates PRKAA1/PRKAA2.
  PRKAA1/PRKAA2 activates the complex of TSC1/TSC2 + TBC1D7 by phosphorylation.
  PRKAA1/PRKAA2 inhibits MTOR by phosphorylation.
  The complex of TSC1/TSC2 + TBC1D7 inhibits RHEB.
  RHEB activates MTOR.
  MTOR binds MLST8, TELO2, RPTOR and TTI1.
  MTOR activates CLIP1, GRB10, LPIN3/LPIN1 and RPS6KB2/RPS6KB1 by phosphorylation.
  MTOR inhibits ULK1/ULK2 and EIF4EBP1 by phosphorylation.
  TELO2 binds TTI1.
  EIF4EBP1 inhibits EIF4E2/EIF4E/EIF4E1B.
  RPS6KB2/RPS6KB1 activates EIF4B and RPS6 by phosphorylation.
  The complex of STK11 + STRADA/STRADB + CAB39L/CAB39 activates PRKAA1/PRKAA2 by phosphorylation.
  SLC38A9 activates LAMTOR1 group (LAMTOR1, LAMTOR2, LAMTOR3, LAMTOR5).
  LAMTOR1 group activates the complex of 112982755 [RRAGA_B] + RRAGD/RRAGC.
  The complex of 112982755 [RRAGA_B] + RRAGD/RRAGC activates MTOR.
  ATP6V1A group (ATP6V1A, ATP6V1B1, ATP6V1B2, ATP6V1C2, ATP6V1C1, ATP6V1D, ATP6V1E1, ATP6V1G1, ATP6V1G3, ATP6V1H, 112995682 [ATPeV1A]) activates LAMTOR1 group.
  FNIP1/FNIP2 binds FLCN.
  The complex of FLCN + FNIP1/FNIP2 activates the complex of 112982755 [RRAGA_B] + RRAGD/RRAGC.
  SKP2 inhibits 112982755 [RRAGA_B] by ubiquitination.
  RNF152 inhibits 112982755 [RRAGA_B] by ubiquitination.
  WNT1 group (WNT1, WNT2, WNT2B, WNT3A, WNT3, WNT4, WNT5A, WNT5B, WNT6, WNT7A, WNT7B, WNT8B, WNT8A, WNT9A, WNT9B, WNT10A, WNT11, WNT16, 112985930 [WNT4], 112980852 [WNT11]) activates the complex of FZD1 group (FZD1, FZD7, FZD2, FZD3, FZD4, FZD5, FZD8, FZD6, FZD10, FZD9) + LRP5/LRP6.
  The complex of FZD1 group + LRP5/LRP6 activates DVL3/DVL1.
  DVL3/DVL1 inhibits GSK3B.
  GSK3B activates the complex of TSC1/TSC2 + TBC1D7 by phosphorylation.
  FZD1 group binds LRP5/LRP6.
  TNFRSF1A activates IKBKB.
  IKBKB inhibits the complex of TSC1/TSC2 + TBC1D7 by phosphorylation.
  DDIT4 activates the complex of TSC1/TSC2 + TBC1D7.
  DEPTOR/112979005 [DEPTOR] inhibits MTOR.
  PTEN inhibits Phosphatidylinositol-3,4,5-trisphosphate by phosphorylation.
  Phosphatidylinositol-3,4,5-trisphosphate activates PDPK1.
  PDPK1 activates AKT3/AKT1/AKT2 by phosphorylation.
  AKT3/AKT1/AKT2 activates CHUK.
  AKT3/AKT1/AKT2 inhibits the complex of TSC1/TSC2 + TBC1D7 by phosphorylation.
  CHUK activates MTOR by phosphorylation.
  MTOR binds RICTOR.
  MTOR activates RHOA, PRKCA/PRKCB and SGK1 by phosphorylation.
  RICTOR binds MAPKAP1 and PRR5L/PRR5.
  IGF1/INS activates IGF1R/INSR.
  IGF1R/INSR activates GRB2 and IRS1.
  GRB2 activates SOS1/SOS2.
  SOS1/SOS2 activates HRAS/KRAS/NRAS.
  HRAS/KRAS/NRAS activates BRAF/RAF1.
  BRAF/RAF1 activates MAP2K1/MAP2K2 by phosphorylation.
  MAP2K1/MAP2K2 activates MAPK1 by phosphorylation.
  MAPK1 activates RPS6KA1 group (RPS6KA1, RPS6KA2, RPS6KA6, RPS6KA3) by phosphorylation.
  MAPK1 inhibits the complex of TSC1/TSC2 + TBC1D7 by phosphorylation.
  RPS6KA1 group inhibits the complex of TSC1/TSC2 + TBC1D7 by phosphorylation.
  IRS1 activates PIK3CD group (PIK3CD, PIK3CB, PIK3CA, PIK3R3, PIK3R2, PIK3R1) by phosphorylation.
  PIK3CD group activates Phosphatidylinositol-3,4,5-trisphosphate.
  PIK3CD group activates MTOR by phosphorylation.
  GRB10 inhibits IGF1R/INSR.
  RPS6KB2/RPS6KB1 inhibits IRS1 by phosphorylation.

[Genes]
  WNT2 (112981603): wingless-type MMTV integration site family, member 2 [K00182]
  WNT2B (112990209): wingless-type MMTV integration site family, member 2 [K00182]
  WNT3A (112980899): wingless-type MMTV integration site family, member 3 [K00312]
  WNT3 (112987834): wingless-type MMTV integration site family, member 3 [K00312]
  112985930: wingless-type MMTV integration site family, member 4 [K00408]
  WNT4 (112988482): wingless-type MMTV integration site family, member 4 [K00408]
  WNT5A (112980990): wingless-type MMTV integration site family, member 5 [K00444]
  WNT5B (112993404): wingless-type MMTV integration site family, member 5 [K00444]
  WNT6 (112980272): wingless-type MMTV integration site family, member 6 [K00445]
  WNT7A (112982857): wingless-type MMTV integration site family, member 7 [K00572]
  WNT7B (112991532): wingless-type MMTV integration site family, member 7 [K00572]
  WNT8B (112980205): wingless-type MMTV integration site family, member 8 [K00714]
  WNT8A (112984246): wingless-type MMTV integration site family, member 8 [K00714]
  PIK3CD (112980554): phosphatidylinositol 4,5-bisphosphate 3-kinase catalytic subunit delta isoform [K00922; EC 2.7.1.153]
  PIK3CB (112988892): phosphatidylinositol 4,5-bisphosphate 3-kinase catalytic subunit beta isoform [K00922; EC 2.7.1.153]
  PIK3CA (112991204): phosphatidylinositol 4,5-bisphosphate 3-kinase catalytic subunit alpha isoform [K00922; EC 2.7.1.153]
  WNT9A (112980734): wingless-type MMTV integration site family, member 9 [K01064]
  WNT9B (112987836): wingless-type MMTV integration site family, member 9 [K01064]
  PTEN (112981607): phosphatidylinositol 3,4,5-trisphosphate 3-phosphatase and dual-specificity protein phosphatase PTEN [K01110; EC 3.1.3.16, 3.1.3.48, 3.1.3.67]
  WNT10A (112997292): wingless-type MMTV integration site family, member 10 [K01357]
  112980852: wingless-type MMTV integration site family, member 11 [K01384]
  WNT11 (112981934): wingless-type MMTV integration site family, member 11 [K01384]
  WNT16 (112991197): wingless-type MMTV integration site family, member 16 [K01558]
  ATP6V1H (112981805): V-type H+-transporting ATPase subunit H [K02144]
  ATP6V1A (112985084): V-type proton ATPase catalytic subunit A [K02145; EC 7.1.2.2]
  112995682: V-type proton ATPase catalytic subunit A-like [K02145; EC 7.1.2.2]
  ATP6V1B1 (112994278): V-type H+-transporting ATPase subunit B [K02147]
  ATP6V1B2 (112996687): V-type H+-transporting ATPase subunit B [K02147]
  ATP6V1C2 (112981490): V-type H+-transporting ATPase subunit C [K02148]
  ATP6V1C1 (112994947): V-type H+-transporting ATPase subunit C [K02148]
  ATP6V1D (112980678): V-type H+-transporting ATPase subunit D [K02149]
  ATP6V1E1 (112993369): V-type H+-transporting ATPase subunit E [K02150]
  ATP6V1G1 (112991322): V-type H+-transporting ATPase subunit G [K02152]
  ATP6V1G3 (112994228): V-type H+-transporting ATPase subunit G [K02152]
  FZD2 (112987838): frizzled-2 [K02235]
  FZD3 (112984271): frizzled-3 [K02329]
  DVL3 (112980173): segment polarity protein dishevelled [K02353]
  DVL1 (112983475): segment polarity protein dishevelled [K02353]
  FZD4 (112986687): frizzled-4 [K02354]
  FZD5 (112978674): frizzled-5 [K02375]
  FZD8 (112984018): frizzled-8 [K02375]
  FZD6 (112994954): frizzled-6 [K02376]
  FZD1 (112982393): LOW QUALITY PROTEIN: frizzled-1 [K02432]
  FZD7 (112995637): frizzled-7 [K02432]
  PIK3R3 (112985410): phosphatidylinositol 3-kinase regulatory subunit gamma isoform X1 [K02649]
  PIK3R2 (112986570): phosphatidylinositol 3-kinase regulatory subunit beta [K02649]
  PIK3R1 (112987101): phosphatidylinositol 3-kinase regulatory subunit alpha isoform X1 [K02649]
  PRKCA (112982493): protein kinase C alpha type [K02677; EC 2.7.11.13]
  HRAS (112987947): GTPase HRas [K02833]
  FZD10 (112980462): frizzled-10 [K02842]
  FZD9 (112989638): frizzled-9 [K02842]
  RPS6 (112981846): 40S ribosomal protein S6 [K02991]
  LRP5 (112987950): low-density lipoprotein receptor-related protein 5 isoform X1 [K03068]
  LRP6 (112991511): low-density lipoprotein receptor-related protein 6 isoform X1 [K03068]
  GSK3B (112985074): glycogen synthase kinase-3 beta isoform X1 [K03083; EC 2.7.11.26]
  SOS1 (112989403): son of sevenless homolog 1 [K03099]
  SOS2 (112994122): son of sevenless homolog 2 [K03099]
  TNFRSF1A (112985092): tumor necrosis factor receptor superfamily member 1A-like [K03158]
  WNT1 (112997344): wingless-type MMTV integration site family, member 1 [K03209]
  EIF4B (112994414): translation initiation factor 4B [K03258]
  EIF4E2 (112980171): eukaryotic translation initiation factor 4E type 2 isoform X1 [K03259]
  EIF4E (112988561): eukaryotic translation initiation factor 4E [K03259]
  EIF4E1B (112996864): eukaryotic translation initiation factor 4E type 1B [K03259]
  SKP2 (112982167): F-box and leucine-rich repeat protein 1 (S-phase kinase-associated protein 2) [K03875]
  GRB2 (112982520): growth factor receptor-bound protein 2 [K04364]
  BRAF (112995022): serine/threonine-protein kinase B-raf [K04365; EC 2.7.11.1]
  RAF1 (112982840): RAF proto-oncogene serine/threonine-protein kinase isoform X1 [K04366; EC 2.7.11.1]
  MAP2K1 (112996257): dual specificity mitogen-activated protein kinase kinase 1 isoform X1 [K04368; EC 2.7.12.2]
  MAP2K2 (112994722): dual specificity mitogen-activated protein kinase kinase 2 [K04369; EC 2.7.12.2]
  LAMTOR3 (112988759): ragulator complex protein LAMTOR3 [K04370]
  MAPK1 (112985606): mitogen-activated protein kinase 1 [K04371; EC 2.7.11.24]
  RPS6KA1 (112982022): ribosomal protein S6 kinase alpha-1 isoform X1 [K04373; EC 2.7.11.1]
  RPS6KA2 (112988982): ribosomal protein S6 kinase alpha-2 isoform X1 [K04373; EC 2.7.11.1]
  RPS6KA6 (112989663): ribosomal protein S6 kinase alpha-6 isoform X1 [K04373; EC 2.7.11.1]
  RPS6KA3 (112995631): ribosomal protein S6 kinase alpha-3 isoform X1 [K04373; EC 2.7.11.1]
  AKT3 (112984603): RAC-gamma serine/threonine-protein kinase isoform X1 [K04456; EC 2.7.11.1]
  AKT1 (112990648): RAC-alpha serine/threonine-protein kinase [K04456; EC 2.7.11.1]
  AKT2 (112995207): RAC-beta serine/threonine-protein kinase [K04456; EC 2.7.11.1]
  CHUK (112981613): inhibitor of nuclear factor kappa-B kinase subunit alpha-like [K04467; EC 2.7.11.10]
  RHOA (112989426): transforming protein RhoA [K04513]
  INS (112978921): insulin [K04526]
  INSR (112986563): insulin receptor [K04527; EC 2.7.10.1]
  RPS6KB2 (112988674): ribosomal protein S6 kinase beta-2 [K04688; EC 2.7.11.1]
  RPS6KB1 (112991971): ribosomal protein S6 kinase beta-1 [K04688; EC 2.7.11.1]
  IGF1R (112996278): insulin-like growth factor 1 receptor [K05087; EC 2.7.10.1]
  IGF1 (112993900): insulin-like growth factor 1 [K05459]
  PDPK1 (112991425): 3-phosphoinositide-dependent protein kinase 1 isoform X1 [K06276; EC 2.7.11.1]
  PRKAA1 (112983594): 5'-AMP-activated protein kinase catalytic subunit alpha-1 isoform X1 [K07198; EC 2.7.11.31]
  PRKAA2 (112986572): 5'-AMP-activated protein kinase catalytic subunit alpha-2 [K07198; EC 2.7.11.31]
  MTOR (112980549): serine/threonine-protein kinase mTOR isoform X1 [K07203; EC 2.7.11.1]
  RPTOR (112990904): regulatory-associated protein of mTOR isoform X1 [K07204]
  EIF4EBP1 (112991595): eukaryotic translation initiation factor 4E-binding protein 1 [K07205]
  TSC1 (112984141): hamartin isoform X1 [K07206]
  TSC2 (112985370): tuberin isoform X1 [K07207]
  RHEB (112981330): GTP-binding protein Rheb isoform X1 [K07208]
  IKBKB (112990458): inhibitor of nuclear factor kappa-B kinase subunit beta [K07209; EC 2.7.11.10]
  STK11 (112988086): serine/threonine-protein kinase STK11 [K07298; EC 2.7.11.1]
  KRAS (112978891): GTPase KRas isoform X1 [K07827]
  NRAS (112990244): GTPase NRas [K07828]
  MLST8 (112985396): target of rapamycin complex subunit LST8 isoform X1 [K08266]
  RICTOR (112983590): rapamycin-insensitive companion of mTOR [K08267]
  ULK2 (112983924): serine/threonine-protein kinase ULK2 isoform X1 [K08269; EC 2.7.11.1]
  DDIT4 (112985893): DNA-damage-inducible transcript 4 [K08270]
  STRADA (112982781): STE20-related kinase adapter protein alpha [K08271]
  CAB39L (112988120): calcium binding protein 39 [K08272]
  CAB39 (112988894): calcium binding protein 39 [K08272]
  FLCN (112980420): folliculin [K09594]
  CLIP1 (112991765): CAP-Gly domain-containing linker protein 1 [K10421]
  TELO2 (112983384): telomere length regulation protein [K11137]
  SGK1 (112995692): serine/threonine-protein kinase Sgk1 isoform X1 [K13302; EC 2.7.11.1]
  SLC7A5 (112987857): solute carrier family 7 (L-type amino acid transporter), member 5 [K13780]
  SEC13 (112982914): protein SEC13 homolog [K14004]
  SLC38A9 (112995751): solute carrier family 38 (sodium-coupled neutral amino acid transporter), member 9 [K14995]
  RNF152 (112992517): E3 ubiquitin-protein ligase RNF152 [K15705; EC 2.3.2.27]
  LPIN3 (112979108): phosphatidate phosphatase LPIN3 isoform X1 [K15728; EC 3.1.3.4]
  LPIN1 (112981499): phosphatidate phosphatase LPIN1 isoform X1 [K15728; EC 3.1.3.4]
  IRS1 (112988889): insulin receptor substrate 1 [K16172]
  112982755: Ras-related GTP-binding protein A/B [K16185]
  RRAGD (112979325): Ras-related GTP-binding protein C/D [K16186]
  RRAGC (112985210): Ras-related GTP-binding protein C/D [K16186]
  LAMTOR5 (112990141): ragulator complex protein LAMTOR5 [K16344]
  STRADB (112988577): STE20-related kinase adapter protein beta [K17532]
  PRKCB (112985376): protein kinase C beta type isoform X1 [K19662; EC 2.7.11.13]
  GRB10 (112984443): growth factor receptor-bound protein 10 isoform X1 [K20064]
  SESN2 (112981221): sestrin 2 [K20394]
  TBC1D7 (112985853): TBC1 domain family member 7 isoform X1 [K20396]
  LAMTOR1 (112993979): ragulator complex protein LAMTOR1 [K20397]
  LAMTOR2 (112990842): ragulator complex protein LAMTOR2 [K20398]
  FNIP1 (112994084): folliculin-interacting protein 1 [K20400]
  FNIP2 (112995285): folliculin-interacting protein 2 [K20401]
  112979005: DEP domain-containing mTOR-interacting protein-like [K20402]
  DEPTOR (112989164): DEP domain-containing mTOR-interacting protein isoform X1 [K20402]
  TTI1 (112987292): TELO2-interacting protein 1 [K20403]
  DEPDC5 (112994615): GATOR complex protein DEPDC5 isoform X1 [K20404]
  NPRL2 (112986204): GATOR complex protein NPRL2 [K20405]
  NPRL3 (112987713): GATOR complex protein NPRL3 [K20406]
  MIOS (112982819): GATOR complex protein MIOS [K20407]
  WDR24 (112995509): GATOR complex protein WDR24 [K20408]
  WDR59 (112987465): GATOR complex protein WDR59 [K20409]
  MAPKAP1 (112983607): target of rapamycin complex 2 subunit MAPKAP1 isoform X1 [K20410]
  PRR5L (112983082): proline-rich protein 5-like isoform X1 [K20411]
  PRR5 (112991509): proline-rich protein 5 isoform X1 [K20411]
  ULK1 (112980452): serine/threonine-protein kinase ULK1 isoform X1 [K21357; EC 2.7.11.1]
  CASTOR1 (112987984): cytosolic arginine sensor for mTORC1 subunit 1 [K23080]
  CASTOR2 (112987403): cytosolic arginine sensor for mTORC1 subunit 2 [K23081]

This pathway is mTOR signaling pathway - Dromaius novaehollandiae (emu).
KEGG pathway dne04150
Class: Environmental Information Processing > Signal transduction
